Gluconeogenesis in Galbibacter marinus

Class: Carbohydrate biosynthesis. Proteins placed by automatic annotation (unreviewed entries).

Member: glucose-6-phosphate isomerase (EC 5.3.1.9). Genes: pgi (I215_10340, K2PTD3)
  alpha-D-glucose 6-phosphate = beta-D-fructose 6-phosphate [RHEA:11816]
Member: triose-phosphate isomerase (EC 5.3.1.1). Genes: tpiA (I215_09581, K2Q264)
  D-glyceraldehyde 3-phosphate = dihydroxyacetone phosphate [RHEA:18585]
Member: phosphoenolpyruvate carboxykinase (ATP) (EC 4.1.1.49). Genes: pckA (I215_08837, K2P257)
  oxaloacetate + ATP = phosphoenolpyruvate + ADP + CO2 [RHEA:18617]
